Protein homeostasis > ubiquitin-proteasome system > ubiquitin-fold protein conjugation > Cullin-based ubiquitylation complexes > SKP1-CUL1-FBX (SCF) E3 ubiquitin ligase complexes > F-BOX substrate adaptor activities
Saccharum spontaneum, MapMan bin assignment (PLAZA 5.0)

Identifier: 19.2.2.8.1.4
Parent bin: Protein homeostasis > ubiquitin-proteasome system > ubiquitin-fold protein conjugation > Cullin-based ubiquitylation complexes > SKP1-CUL1-FBX (SCF) E3 ubiquitin ligase complexes
Child terms with annotated genes: Protein homeostasis > ubiquitin-proteasome system > ubiquitin-fold protein conjugation > Cullin-based ubiquitylation complexes > SKP1-CUL1-FBX (SCF) E3 ubiquitin ligase complexes > F-BOX substrate adaptor activities > substrate adaptor (UFO) (3); Protein homeostasis > ubiquitin-proteasome system > ubiquitin-fold protein conjugation > Cullin-based ubiquitylation complexes > SKP1-CUL1-FBX (SCF) E3 ubiquitin ligase complexes > F-BOX substrate adaptor activities > substrate adaptor (EDL) (10); Protein homeostasis > ubiquitin-proteasome system > ubiquitin-fold protein conjugation > Cullin-based ubiquitylation complexes > SKP1-CUL1-FBX (SCF) E3 ubiquitin ligase complexes > F-BOX substrate adaptor activities > substrate adaptor (FBX) (95); Protein homeostasis > ubiquitin-proteasome system > ubiquitin-fold protein conjugation > Cullin-based ubiquitylation complexes > SKP1-CUL1-FBX (SCF) E3 ubiquitin ligase complexes > F-BOX substrate adaptor activities > substrate adaptor (RAE-like) (14)

Protein homeostasis > ubiquitin-proteasome system > ubiquitin-fold protein conjugation > Cullin-based ubiquitylation complexes > SKP1-CUL1-FBX (SCF) E3 ubiquitin ligase complexes > F-BOX substrate adaptor activities > substrate adaptor (UFO) (3):
Sspon.08G0018930-1B Sspon.08G0018930-1P Sspon.08G0018930-2C

Protein homeostasis > ubiquitin-proteasome system > ubiquitin-fold protein conjugation > Cullin-based ubiquitylation complexes > SKP1-CUL1-FBX (SCF) E3 ubiquitin ligase complexes > F-BOX substrate adaptor activities > substrate adaptor (EDL) (10):
- Sspon.01G0012610-1A
- Sspon.01G0012610-2D
- Sspon.01G0012620-1A
- Sspon.01G0012620-2C
- Sspon.02G0034280-1B
- Sspon.02G0034280-2D
- Sspon.03G0004250-1A
- Sspon.03G0004250-1P
- Sspon.03G0004250-2B
- Sspon.03G0004250-3D

Protein homeostasis > ubiquitin-proteasome system > ubiquitin-fold protein conjugation > Cullin-based ubiquitylation complexes > SKP1-CUL1-FBX (SCF) E3 ubiquitin ligase complexes > F-BOX substrate adaptor activities > substrate adaptor (FBX) (95):
Sspon.01G0002020-1A, Sspon.01G0002020-3D, Sspon.01G0008550-1A, Sspon.01G0008550-2B, Sspon.01G0008550-3D, Sspon.01G0016000-2D, Sspon.01G0018560-2C, Sspon.01G0023780-1A, Sspon.01G0023780-2B, Sspon.01G0023780-3C, Sspon.01G0026500-1A, Sspon.01G0026500-1P, Sspon.01G0026500-2B, Sspon.01G0036350-1B, Sspon.01G0036380-2C, Sspon.01G0041740-1B, Sspon.01G0052680-1C, Sspon.01G0052680-2D, Sspon.02G0001790-1A, Sspon.02G0001790-1P, Sspon.02G0001790-2B, Sspon.02G0001790-2P, Sspon.02G0001790-3C, Sspon.02G0005310-1A, Sspon.02G0005310-2B,
Sspon.02G0005310-3D, Sspon.02G0013430-1A, Sspon.02G0013430-1P, Sspon.02G0013430-1T, Sspon.02G0013430-2B, Sspon.02G0013430-3C, Sspon.02G0013430-4D, Sspon.02G0030530-1A, Sspon.02G0030530-2C, Sspon.02G0030530-3D, Sspon.02G0043070-1B, Sspon.03G0002260-1A, Sspon.03G0002260-2C, Sspon.03G0004070-1A, Sspon.03G0004070-2B, Sspon.03G0004100-3C, Sspon.03G0005550-1A, Sspon.03G0005550-1P, Sspon.03G0005550-2B, Sspon.03G0005550-3C, Sspon.03G0016350-1A, Sspon.03G0016350-2B, Sspon.03G0016350-3C, Sspon.03G0016350-4D, Sspon.04G0013820-1A,
Sspon.04G0013820-2B, Sspon.04G0013820-3C, Sspon.04G0022410-1B, Sspon.04G0022410-1T, Sspon.04G0022410-2D, Sspon.05G0001380-1A, Sspon.05G0001380-2D, Sspon.05G0011290-1A, Sspon.05G0011290-3C, Sspon.05G0015910-1A, Sspon.05G0015910-2B, Sspon.05G0015910-3C, Sspon.05G0015910-4D, Sspon.05G0024720-1B, Sspon.05G0024720-2C, Sspon.05G0024720-3D, Sspon.05G0032670-2D, Sspon.06G0001030-1A, Sspon.06G0001030-2C, Sspon.06G0001030-3D, Sspon.06G0008000-1A, Sspon.06G0008000-2C, Sspon.06G0008720-1A, Sspon.06G0008720-2B, Sspon.06G0008720-3D,
Sspon.07G0003810-1A, Sspon.07G0003810-2B, Sspon.07G0003810-3D, Sspon.07G0005340-1A, Sspon.07G0005340-1P, Sspon.07G0005340-2B, Sspon.07G0005340-2P, Sspon.07G0005340-3C, Sspon.07G0007620-1A, Sspon.07G0007620-2B, Sspon.07G0007620-3C, Sspon.07G0009420-1A, Sspon.07G0022820-2D, Sspon.07G0023060-1B, Sspon.07G0023060-2D, Sspon.08G0001810-1A, Sspon.08G0001810-2B, Sspon.08G0001810-3C, Sspon.08G0013960-1A, Sspon.08G0013960-2D

Protein homeostasis > ubiquitin-proteasome system > ubiquitin-fold protein conjugation > Cullin-based ubiquitylation complexes > SKP1-CUL1-FBX (SCF) E3 ubiquitin ligase complexes > F-BOX substrate adaptor activities > substrate adaptor (RAE-like) (14):
Sspon.02G0028380-1A Sspon.02G0028380-2B Sspon.02G0028380-3C Sspon.02G0028380-4D Sspon.03G0021410-1A Sspon.03G0021410-2B Sspon.04G0035640-1D Sspon.06G0018110-3D Sspon.06G0018120-2B Sspon.06G0018130-1A Sspon.06G0018140-1A Sspon.07G0016810-1A Sspon.07G0016810-2C Sspon.07G0016810-3D
